A KEGG organism pathway
Organism: Lagopus muta (rock ptarmigan) (Eukaryotes > Animals > Birds > Galliformes)
Projected from a reference pathway through KEGG orthologs, so not all of it need apply to this organism.

Reaction sequence 1 (genes listed for only part of it):
Step 1: trans,trans-Farnesyl diphosphate => Presqualene diphosphate. 2 trans,trans-Farnesyl diphosphate <=> Diphosphate + Presqualene diphosphate (R00702, EC 2.5.1.21). Catalysed by farnesyl-diphosphate farnesyltransferase: FDFT1 (125689793).
Step 2: Presqualene diphosphate => Squalene. Presqualene diphosphate + NADPH + H+ <=> Diphosphate + Squalene + NADP+ (R02872, EC 2.5.1.21). Catalysed by farnesyl-diphosphate farnesyltransferase: FDFT1.
Step 3: Squalene => (S)-2,3-Epoxysqualene. Squalene + Oxygen + [Reduced NADPH---hemoprotein reductase] <=> (S)-2,3-Epoxysqualene + [Oxidized NADPH---hemoprotein reductase] + H2O (R02874, EC 1.14.14.17). Catalysed by squalene monooxygenase: SQLE (125691209).
Step 4: (S)-2,3-Epoxysqualene <=> Lanosterol (R03199, EC 5.4.99.7). Catalysed by lanosterol synthase: LSS (125696614).
Step 5: Lanosterol => 4,4-Dimethyl-5alpha-cholesta-8,14,24-trien-3beta-ol. Reaction R05640. No gene is listed for this step.
Step 6: 4,4-Dimethyl-5alpha-cholesta-8,14,24-trien-3beta-ol => 14-Demethyllanosterol. 14-Demethyllanosterol + NADP+ <=> 4,4-Dimethyl-5alpha-cholesta-8,14,24-trien-3beta-ol + NADPH + H+ (R05639, EC 1.3.1.70). Catalysed by Delta14-sterol reductase (lamin-B receptor): LBR (125690023).
Step 7: 14-Demethyllanosterol => 4alpha-Methylzymosterol-4-carboxylate. 14-Demethyllanosterol + 6 Ferrocytochrome b5 + 3 Oxygen + 6 H+ <=> 4alpha-Methylzymosterol-4-carboxylate + 6 Ferricytochrome b5 + 4 H2O (R07509, EC 1.14.18.9). Catalysed by methylsterol monooxygenase: MSMO1 (125692173).
Step 8: 4alpha-Methylzymosterol-4-carboxylate => 3-Keto-4-methylzymosterol. 4alpha-Methylzymosterol-4-carboxylate + NADP+ <=> 3-Keto-4-methylzymosterol + NADPH + H+ + CO2 (R07494, EC 1.1.1.170). Catalysed by sterol-4alpha-carboxylate 3-dehydrogenase (decarboxylating): NSDHL (125699700).
Step 9: 3-Keto-4-methylzymosterol => 4alpha-Methylzymosterol. 3-Keto-4-methylzymosterol + NADPH + H+ <=> 4alpha-Methylzymosterol + NADP+ (R07495, EC 1.1.1.270). Catalysed by 17beta-estradiol 17-dehydrogenase / 3beta-hydroxysteroid 3-dehydrogenase: HSD17B7 (125693253).
Step 10: 4alpha-Methylzymosterol => 4alpha-Carboxy-5alpha-cholesta-8,24-dien-3beta-ol. 4alpha-Methylzymosterol + 6 Ferrocytochrome b5 + 3 Oxygen + 6 H+ <=> 4alpha-Carboxy-5alpha-cholesta-8,24-dien-3beta-ol + 6 Ferricytochrome b5 + 4 H2O (R12403, EC 1.14.18.9). Catalysed by methylsterol monooxygenase: MSMO1.
Step 11: 4alpha-Carboxy-5alpha-cholesta-8,24-dien-3beta-ol => Zymosterone. 4alpha-Carboxy-5alpha-cholesta-8,24-dien-3beta-ol + NADP+ <=> Zymosterone + NADPH + H+ + CO2 (R12404, EC 1.1.1.170). Catalysed by sterol-4alpha-carboxylate 3-dehydrogenase (decarboxylating): NSDHL.
Step 12: Zymosterone => Zymosterol. Zymosterone + NADPH + H+ <=> Zymosterol + NADP+ (R12405, EC 1.1.1.270). Catalysed by 17beta-estradiol 17-dehydrogenase / 3beta-hydroxysteroid 3-dehydrogenase: HSD17B7.
Step 13: Zymosterol <=> 5alpha-Cholest-8-en-3beta-ol. Zymosterol + NADPH + H+ <=> 5alpha-Cholest-8-en-3beta-ol + NADP+ (R07498, EC 1.3.1.72). Catalysed by Delta24-sterol reductase: DHCR24 (125693834).
Step 14: 5alpha-Cholest-8-en-3beta-ol => Lathosterol. Reaction R03353. No gene is listed for this step.
Step 15: Lathosterol => 7-Dehydrocholesterol. Lathosterol + 2 Ferrocytochrome b5 + Oxygen + 2 H+ <=> 7-Dehydrocholesterol + 2 Ferricytochrome b5 + 2 H2O (R07215, EC 1.14.19.20). Catalysed by Delta7-sterol 5-desaturase: SC5D (125703673).
Step 16: 7-Dehydrocholesterol => Cholesterol. Cholesterol + NAD+ <=> 7-Dehydrocholesterol + NADH + H+ (R01451, EC 1.3.1.21). Catalysed by 7-dehydrocholesterol reductase: DHCR7 (125694906). Alternatively: Cholesterol + NADP+ <=> 7-Dehydrocholesterol + NADPH + H+ (R01456, EC 1.3.1.21). Catalysed by 7-dehydrocholesterol reductase: DHCR7.

Further reactions:
  Delta7-Avenasterol => 5-Dehydroavenasterol. Delta7-Avenasterol + 2 Ferrocytochrome b5 + Oxygen + 2 H+ <=> 5-Dehydroavenasterol + 2 Ferricytochrome b5 + 2 H2O (R07486, EC 1.14.19.20). Catalysed by Delta7-sterol 5-desaturase: SC5D.
  5-Dehydroavenasterol <=> Isofucosterol (R07487, EC 1.3.1.21). Catalysed by 7-dehydrocholesterol reductase: DHCR7.
  Isofucosterol => beta-Sitosterol. Isofucosterol + NADPH + H+ <=> beta-Sitosterol + NADP+ (R07488, EC 1.3.1.-). Catalysed by Delta24-sterol reductase: DHCR24.
  Episterol => 5-Dehydroepisterol. Episterol + 2 Ferrocytochrome b5 + Oxygen + 2 H+ <=> 5-Dehydroepisterol + 2 Ferricytochrome b5 + 2 H2O (R07491, EC 1.14.19.20). Catalysed by Delta7-sterol 5-desaturase: SC5D.
  5-Dehydroepisterol <=> 24-Methylenecholesterol (R07492, EC 1.3.1.21). Catalysed by 7-dehydrocholesterol reductase: DHCR7.
  24-Methylenecholesterol => Campesterol. 24-Methylenecholesterol + NADPH + H+ <=> Campesterol + NADP+ (R07493, EC 1.3.1.-). Catalysed by Delta24-sterol reductase: DHCR24.
  Vitamin D3 => Calcidiol. Calcidiol + [Oxidized NADPH---hemoprotein reductase] + H2O <=> Vitamin D3 + [Reduced NADPH---hemoprotein reductase] + Oxygen (R03611, EC 1.14.14.24). Catalysed by vitamin D 25-hydroxylase: 125694662.
  Episterol => 5,7,24(28)-Ergostatrienol. Episterol + 2 Ferrocytochrome b5 + Oxygen + 2 H+ <=> 5,7,24(28)-Ergostatrienol + 2 Ferricytochrome b5 + 2 H2O (R07505). Catalysed by Delta7-sterol 5-desaturase: SC5D.
  24-Methylenecholesterol => 24-epi-Campesterol. 24-Methylenecholesterol + NADPH + H+ <=> 24-epi-Campesterol + NADP+ (R11096, EC 1.3.1.-). Catalysed by Delta24-sterol reductase: DHCR24.
  Lanosterol <=> 24,25-Dihydrolanosterol. Lanosterol + NADPH + H+ <=> 24,25-Dihydrolanosterol + NADP+ (R03689, EC 1.3.1.72). Catalysed by Delta24-sterol reductase: DHCR24.
  14-Demethyllanosterol <=> 4,4-Dimethyl-5alpha-cholesta-8-en-3beta-ol. 14-Demethyllanosterol + NADPH + H+ <=> 4,4-Dimethyl-5alpha-cholesta-8-en-3beta-ol + NADP+ (R07499, EC 1.3.1.72). Catalysed by Delta24-sterol reductase: DHCR24.
  7-Dehydrodesmosterol <=> 7-Dehydrocholesterol. 7-Dehydrodesmosterol + NADPH + H+ <=> 7-Dehydrocholesterol + NADP+ (R07507, EC 1.3.1.72). Catalysed by Delta24-sterol reductase: DHCR24.
  Lathosterol <=> 5alpha-Cholesta-7,24-dien-3beta-ol. Lathosterol + NADP+ <=> 5alpha-Cholesta-7,24-dien-3beta-ol + NADPH + H+ (R05703, EC 1.3.1.72). Catalysed by Delta24-sterol reductase: DHCR24.
  Cholesterol <=> Desmosterol. Cholesterol + NADP+ <=> Desmosterol + H+ + NADPH (R01457, EC 1.3.1.72). Catalysed by Delta24-sterol reductase: DHCR24.
  Cholesterol <=> Cholesterol ester. Acyl-CoA + Cholesterol <=> CoA + Cholesterol ester (R01461, EC 2.3.1.26). Catalysed by sterol O-acyltransferase: SOAT1 (125692820).
  Cholesterol ester => Cholesterol. Cholesterol ester + H2O <=> Cholesterol + Fatty acid (R01462, EC 3.1.1.13). Catalysed by lysosomal acid lipase/cholesteryl ester hydrolase: 125693323, LIPA (125693760); bile salt-stimulated lipase: CEL (125702496).
  Calcidiol => Secalciferol. Calcidiol + 2 Reduced adrenal ferredoxin + 2 H+ + Oxygen <=> Secalciferol + 2 Oxidized adrenal ferredoxin + H2O (R09516, EC 1.14.15.16). Catalysed by vitamin D3 24-hydroxylase: 125701250.
  Calcitriol => Calcitetrol. Calcitriol + 2 Reduced adrenal ferredoxin + 2 H+ + Oxygen <=> Calcitetrol + 2 Oxidized adrenal ferredoxin + H2O (R09515, EC 1.14.15.16). Catalysed by vitamin D3 24-hydroxylase: 125701250.

Name of this pathway: Steroid biosynthesis - Lagopus muta (rock ptarmigan)
KEGG pathway lmut00100
Class: Metabolism > Lipid metabolism
